A KEGG organism pathway
Organism: Komagataella phaffii (Eukaryotes > Fungi > Ascomycetes > Pichiomycetes)
Genes are placed on KEGG's reference pathway by orthology. The organism may not use every step.

Genes
- PAS_chr2-2_0028: Putative protein, acetyl coenzyme A transporter [K03372; EC 2.3.1.-]

This pathway is Glycosphingolipid biosynthesis - ganglio series - Komagataella phaffii.
KEGG pathway ppa00604
Class: Metabolism > Glycan biosynthesis and metabolism
